One subsystem of EMBL GEMs Halomonas ilicicola DSM 19980, a genome-scale metabolic model of Halomonas ilicicola DSM 19980: 39 reactions and 24 genes.
The model file names no subsystems; reactions are grouped by the subsystem or pathway that their identifiers have in BiGG, VMH, KEGG or MetaCyc, so a group may be only a fragment of its pathway.

reaction | equation | compartment | EC | gene rule | PMID
3-deoxy -D-manno-octulosonic -acid 8-phosphate synthase | D-Arabinose 5-phosphate + H2O + Phosphoenolpyruvate → 3-Deoxy-D-manno-octulosonate 8-phosphate + Phosphate | cytosol | 2.5.1.55 | WP_072819967.1 | -
3-deoxy-manno-octulosonate-8-phosphatase | H2O + 3-Deoxy-D-manno-octulosonate 8-phosphate → 3-Deoxy-D-manno-2-octulosonate + Phosphate | cytosol | 3.1.3.45 | WP_072823982.1 | -
3-deoxy-manno-octulosonate cytidylyltransferase | CTP + 3-Deoxy-D-manno-2-octulosonate → CMP-3-deoxy-D-manno-octulosonate + Diphosphate | cytosol | 2.7.7.38 | WP_084671633.1 | -
3-deoxy-D-manno-octulosonic acid transferase | CMP-3-deoxy-D-manno-octulosonate + 2,3,2'3'-Tetrakis(beta-hydroxymyristoyl)-D-glucosaminyl-1,6-beta-D-glucosamine 1,4'-bisphosphate → CMP + H+ + KDO-lipid IV(A) | cytosol | 2.4.99.12 | WP_072820233.1 | -
3-deoxy-D-manno-octulosonic acid transferase | CMP-3-deoxy-D-manno-octulosonate + KDO-lipid IV(A) → CMP + H+ + KDO(2)-lipid IV(A) | cytosol | 2.4.99.13 | WP_072820233.1 | -
Endotoxin Synthesis (lauroyl transferase) | Dodecanoyl-ACP (n-C12:0ACP) + KDO(2)-lipid IV(A) → Acyl carrier protein + KDO(2)-lipid IV(A) with laurate | cytosol | 2.3.1.241 | WP_072818958.1 or WP_072819013.1 | -
UDP-N-acetylglucosamine acyltransferase | (R)-3-Hydroxytetradecanoyl-[acyl-carrier protein] + UDP-N-acetyl-D-glucosamine ⇌ Acyl carrier protein + UDP-3-O-(3-hydroxytetradecanoyl)-N-acetylglucosamine | cytosol | 2.3.1.129 | WP_072820050.1 or (WP_011506901.1 and WP_072820050.1) | -
UDP-3-O-acetylglucosamine deacetylase | H2O + UDP-3-O-(3-hydroxytetradecanoyl)-N-acetylglucosamine → Acetate + UDP-3-O-(3-hydroxytetradecanoyl)-D-glucosamine | cytosol | 3.5.1.108 | WP_072823908.1 | -
UDP-3-O-(3-hydroxymyristoyl)glucosamine acyltransferase | (R)-3-Hydroxytetradecanoyl-[acyl-carrier protein] + UDP-3-O-(3-hydroxytetradecanoyl)-D-glucosamine → Acyl carrier protein + H+ + UDP-2,3-bis(3-hydroxytetradecanoyl)glucosamine | cytosol | 2.3.1.191 | WP_072820054.1 | -
Lipid A disaccaride synthase | 2,3-Bis(3-hydroxytetradecanoyl)-beta-D-glucosaminyl 1-phosphate + UDP-2,3-bis(3-hydroxytetradecanoyl)glucosamine → H+ + Lipid A Disaccharide + UDP | cytosol | 2.4.1.182 | WP_072820048.1 | -
Tetraacyldisaccharide 4'kinase | ATP + Lipid A Disaccharide → ADP + H+ + 2,3,2'3'-Tetrakis(beta-hydroxymyristoyl)-D-glucosaminyl-1,6-beta-D-glucosamine 1,4'-bisphosphate | cytosol | 2.7.1.130 | WP_072824091.1 | -
UDP-sugar hydrolase | H2O + UDP-2,3-bis(3-hydroxytetradecanoyl)glucosamine → 2 H+ + 2,3-Bis(3-hydroxytetradecanoyl)-beta-D-glucosaminyl 1-phosphate + UMP | cytosol | 3.6.1.54 | WP_072822012.1 | -
Endotoxin Synthesis (myristoyl transferase) | KDO(2)-lipid IV(A) with laurate + Myristoyl-ACP (n-C14:0ACP) → Acyl carrier protein + KDO(2)-lipid (A) | cytosol | 2.3.1.243 | - | -
Heptosyltransferase I (LPS core synthesis) | ADP-L-glycero-D-manno-heptose + KDO(2)-lipid (A) → ADP + H+ + Heptosyl-kdo2-lipidA | cytosol | 2.4 | WP_072820237.1 | -
Heptosyltransferase II (LPS core synthesis) | ADP-L-glycero-D-manno-heptose + Heptosyl-kdo2-lipidA → ADP + H+ + Heptosyl-heptosyl-kdo2-lipidA | cytosol | 2 | WP_072820237.1 or WP_072820249.1 | -
Glucosyltransferase (LPS core synthesis) (glucosyl-(1->4Hep1)-heptosyl-(1->3)-heptosyl-(1->5)-kdo2-lipidA) | Heptosyl-heptosyl-kdo2-lipidA + UDPglucose → H+ + UDP + Glucosyl-heptosyl-heptosyl-kdo2-lipidA | cytosol | - | WP_072820243.1 | -
Heptosyltransferase (LPS core synthesis) (heptosyl-(1->3Hep2)-glucosyl-(1->4Hep1)-heptosyl-(1->3)-heptosyl-(1->5)-kdo2-lipidA) | ADP-L-glycero-D-manno-heptose + Glucosyl-heptosyl-heptosyl-kdo2-lipidA → ADP + H+ + Heptosyl-glucosyl-heptosyl-heptosyl-kdo2-lipidA | cytosol | - | - | -
Geobacter metallireucens modelified lipid A transport via ABC system (periplasm) | ATP [cytosol] + H2O [cytosol] + Heptosyl-glucosyl-heptosyl-heptosyl-kdo2-lipidA [cytosol] → ADP [cytosol] + H+ [cytosol] + Phosphate [cytosol] + Heptosyl-glucosyl-heptosyl-heptosyl-kdo2-lipidA [periplasm] | several | - | WP_072824561.1 | -
4-amino-4-deoxy-L-arabinotransferase (LPS lipid A modification, periplasmic face of membrane)) | Undecaprenyl phosphate-4-amino-4-deoxy-L-arabinose + Heptosyl-glucosyl-heptosyl-heptosyl-kdo2-lipidA → Undecaprenyl phosphate + 4-Amino-4-deoxy-L-arabinose modified core oligosaccharide lipid A (G. metallireducens, variant 1) | periplasm | - | WP_072824837.1 | -
G. metallireducens core lipid A transport via ABC system (periplasm to extracellular) | ATP [cytosol] + H2O [cytosol] + 4-Amino-4-deoxy-L-arabinose modified core oligosaccharide lipid A (G. metallireducens, variant 1) [periplasm] → ADP [cytosol] + H+ [cytosol] + Phosphate [cytosol] + 4-Amino-4-deoxy-L-arabinose modified core oligosaccharide lipid A (G. metallireducens, variant 1) [extracellular space] | several | - | - | -
Undecaprenyl phosphate transport (cytoplasm to periplasm) | Undecaprenyl phosphate [periplasm] → Undecaprenyl phosphate [cytosol] | several | - | - | -
Galactosyltransferase LPS O antigen biosynthesis | Undecaprenyl phosphate + UDPgalactose → UMP + Undecaprenyl-diphosphate-galactose | cytosol | - | - | -
Rhamnosyl transferase LPS O antigen biosynthesis | DTDP-L-rhamnose + Undecaprenyl-diphosphate-galactose → DTDP + H+ + Undecaprenyl-diphosphate-galactose-rhamnose | cytosol | - | - | -
Mannosyl transferase LPS O antigen biosynthesis | GDP-D-mannose + Undecaprenyl-diphosphate-galactose-rhamnose → GDP + H+ + Undecaprenyl-diphosphate-galactose-rhamnose-mannose | cytosol | - | - | -
Abequosyl transferase LPS O antigen biosynthesis | Undecaprenyl-diphosphate-galactose-rhamnose-mannose + CDP-abequose → CDP + H+ + Undecaprenyl diphosphate galactose-rhamnose-mannose-abequose | cytosol | - | - | -
Lipid A transport via ABC system (periplasm) | ATP [cytosol] + H2O [cytosol] + KDO(2)-lipid (A) [cytosol] → ADP [cytosol] + H+ [cytosol] + Phosphate [cytosol] + KDO(2)-lipid (A) [periplasm] | several | - | WP_072824561.1 | -
Lipid A transport via vector (periplasm to extracellular) | KDO(2)-lipid (A) [periplasm] → KDO(2)-lipid (A) [extracellular space] | several | - | - | -
Endotoxin Synthesis (palmitoleoyl ACP) | Cis-hexadec-9-enoyl-[acyl-carrier protein] (n-C16:1) + KDO(2)-lipid IV(A) → Acyl carrier protein + KDO(2)-lipid IV(A) with palmitoleoyl | cytosol | - | WP_072818958.1 | -
Endotoxin Synthesis (myristoyl transferase) | KDO(2)-lipid IV(A) with palmitoleoyl + Myristoyl-ACP (n-C14:0ACP) → Acyl carrier protein + Cold adapted KDO(2)-lipid (A) | cytosol | - | - | -
Lipid (cold) A transport via ABC system (periplasm) | ATP [cytosol] + H2O [cytosol] + Cold adapted KDO(2)-lipid (A) [cytosol] → ADP [cytosol] + H+ [cytosol] + Phosphate [cytosol] + Cold adapted KDO(2)-lipid (A) [periplasm] | several | - | WP_072824561.1 | -
Cold lipid A transport via vector (periplasm to extracellular) | Cold adapted KDO(2)-lipid (A) [periplasm] → Cold adapted KDO(2)-lipid (A) [extracellular space] | several | - | - | -
Sedoheptulose 7-phosphate isomerase | Sedoheptulose 7-phosphate → D-Glycero-D-manno-heptose 7-phosphate | cytosol | 5.3.1.28 | WP_072820363.1 or WP_072823940.1 | -
D-glycero-D-manno-heptose 7-phosphate kinase | ATP + D-Glycero-D-manno-heptose 7-phosphate → ADP + D-Glycero-D-manno-heptose 1,7-bisphosphate + H+ | cytosol | - | WP_072820235.1 or WP_072824469.1 | -
D-glycero-D-manno-heptose 1,7-bisphosphate phosphatase | D-Glycero-D-manno-heptose 1,7-bisphosphate + H2O → D-Glycero-D-manno-heptose 1-phosphate + Phosphate | cytosol | - | - | -
D-glycero-D-manno-hepose 1-phosphate adenyltransferase | ATP + D-Glycero-D-manno-heptose 1-phosphate + H+ → ADP-D-glycero-D-manno-heptose + Diphosphate | cytosol | 2.7.7.70 | WP_072820235.1 or WP_072824469.1 | -
ADP-D-glycero-D-manno-heptose epimerase | ADP-D-glycero-D-manno-heptose → ADP-L-glycero-D-manno-heptose | cytosol | 5.1.3.20 | WP_072820251.1 | -
UDP-glucuronate C-4'' decarboxylase | NAD+ + UDP-D-glucuronate → CO2 + NADH + UDP-4-keto-pyranose | cytosol | 1.1.1.305 | - | -
UDP-4''-ketopentose:UDP-4-amino-4-deoxy-L-arabinose aminotransferase | L-Glutamate + UDP-4-keto-pyranose ⇌ 2-Oxoglutarate + Uridine 5''-diphospho-{beta}-4-deoxy-4-amino-L-arabinose | cytosol | 2.6.1.87 | WP_072825467.1 | -
Transport (cytoplasm to periplasm) | Undecaprenyl phosphate-4-amino-4-deoxy-L-arabinose [cytosol] → Undecaprenyl phosphate-4-amino-4-deoxy-L-arabinose [periplasm] | several | - | - | -

Genes: WP_072820251.1, WP_072818958.1, WP_072819013.1, WP_072820243.1, WP_072824561.1, WP_072820235.1, WP_072824469.1, WP_072820237.1, WP_072820249.1, WP_084671633.1, WP_072823982.1, WP_072819967.1, WP_072824837.1, WP_072820048.1, WP_072820233.1, WP_072820363.1, WP_072823940.1, WP_072824091.1, WP_072820054.1, WP_072820050.1, WP_011506901.1, WP_072825467.1, WP_072823908.1, WP_072822012.1

Subsystem: Lipopolysaccharide Biosynthesis / Recycling